Organism: Mus musculus (translated from human by orthology)
Evidence: text mining, prediction, high-throughput screens or automatic expansion of pathway diagrams; not curated as such by hand

Text-mined or predicted regulation:
1. Csnk1d (Casein kinase I isoform delta) acts on [this gene product] [NetworKIN; PMID 17570479]
2. Nr3c1 (Glucocorticoid receptor) induces transcription of [this gene product] [GEREDB; PMID 16887915, 19278840]
3. Sp3 (Transcription factor Sp3) induces transcription of [this gene product] [ExTRI, RegNetwork, TRED, DoRothEA confidence D; PMID 12837748, 18053089]
4. Atf2 (Cyclic AMP-dependent transcription factor ATF-2) induces transcription of [this gene product] [ExTRI; PMID 1641004]
5. Cebpb (CCAAT/enhancer-binding protein beta) induces transcription of [this gene product] [ExTRI; PMID 24284203]
6. Dlx2 (Homeobox protein DLX-2) induces transcription of [this gene product] [ExTRI; PMID 21897365]
7. Hoxa10 (Homeobox protein Hox-A10) induces transcription of [this gene product] [ExTRI; PMID 21087928]
8. Nfya (Nuclear transcription factor Y subunit alpha) induces transcription of [this gene product] [ExTRI; PMID 22028617]
9. Pax3 induces transcription of [this gene product] [ExTRI; PMID 16787918]
10. Plagl1 induces transcription of [this gene product] [ExTRI; PMID 17559664]
11. Smad2 (SMAD family member 2) induces transcription of [this gene product] [ExTRI; PMID 16713975]
12. Snai1 (Zinc finger protein SNAI1) induces transcription of [this gene product] [ExTRI; PMID 22028892]
13. Ssrp1 (FACT complex subunit SSRP1) induces transcription of [this gene product] [ExTRI; PMID 19088080]
14. Tp53 (Cellular tumor antigen p53) induces transcription of [this gene product] [ExTRI; PMID 19351843]
15. Transcription factors without a cited paper, each regulates transcription of [this gene product]: Cdx2, Kmt2a, Tgif2 [ReMap, DoRothEA confidence D]; Ctcf, Esr1, Foxp1, Gata2, Gata3, Hnf4a, Runx1, Sox2, Stat1, Tfap2c [PAZAR, DoRothEA confidence D]; Ep300, Fos, Fosl2, Foxa2, Jund, Tcf4 [ENCODE-proximal]; Ets2 [RegNetwork, TRED, DoRothEA confidence D]; Foxa1 [ENCODE-proximal, PAZAR, DoRothEA confidence D]; Tal1 [ARACNe-GTEx, PAZAR, DoRothEA confidence D]
16. Transcription factors without a cited paper, each induces transcription of [this gene product]: Jun [TFactS, TRRD, DoRothEA confidence D]

Target: Tgfbr2
Identifier: Q62312
Protein name: TGF-beta receptor type-2